Organism: Prunus persica

Inferred computationally, by protein orthology, from the curated rice pathway; names of forms and residue numbers follow that pathway's proteins.

Steps (the source gives no order):

Step 1: eriodictyol+O2+alpha-ketoglutarate->dihydroquercetin+CO2+succinate
Inputs: eriodictyol + O2 + 2OG
Outputs: dihydroquercetin + CO2 + SUCCA
Takes place in: cytosol
Enzyme or catalyst: F3H, flavanone 3-dioxygenase activity (EC 1.14.11.9)
Where:
  2OG = 2-oxoglutarate(2-)
  dihydroquercetin = (+)-taxifolin
  SUCCA = succinate(2-)

Step 2: dihydrokaempferol + NADPH + H+ + O2 -> dihydroquercetin + NADP+ + H2O
Inputs: dihydrokaempferol + NADPH + H+ + O2
Outputs: dihydroquercetin + NADP+ + H2O
Takes place in: cytosol
Enzyme or catalyst: F3'H, flavonoid 3'-monooxygenase activity (EC 1.14.14.82)

Genes (2): F3'H, F3H

Name of the pathway: Leucodelphinidin biosynthesis
Plant Reactome R-PPE-1119322; GO: obsolete leucoanthocyanidin biosynthetic process (GO:0051557)

Part of: Secondary metabolism